Organism: Desulfosalsimonas propionicica. Proteins placed by automatic annotation (unreviewed entries).

Sub-pathway: L-valine from pyruvate
Step 1 of 4: acetolactate synthase (EC 2.2.1.6). Genes: HNR65_002813 (A0A7W0CB23), HNR65_002814 (A0A7W0HLM2)
  2 pyruvate + H(+) = (2S)-2-acetolactate + CO2 [RHEA:25249]
Step 3 of 4: dihydroxy-acid dehydratase (EC 4.2.1.9). Genes: ilvD (HNR65_002812, A0A7W0CB32)
  (2R,3R)-2,3-dihydroxy-3-methylpentanoate = (S)-3-methyl-2-oxopentanoate + H2O [RHEA:27694]
  (2R)-2,3-dihydroxy-3-methylbutanoate = 3-methyl-2-oxobutanoate + H2O [RHEA:24809]
Step 4 of 4: branched-chain-amino-acid transaminase (EC 2.6.1.42). Genes: HNR65_003106 (A0A7W0CBN0)
  L-leucine + 2-oxoglutarate = 4-methyl-2-oxopentanoate + L-glutamate [RHEA:18321]
  L-isoleucine + 2-oxoglutarate = (S)-3-methyl-2-oxopentanoate + L-glutamate [RHEA:24801]
  L-valine + 2-oxoglutarate = 3-methyl-2-oxobutanoate + L-glutamate [RHEA:24813]

Not placed at a step:
Other members. Genes: HNR65_002815 (A0A7W0HLN4)

Pathway: L-valine biosynthesis (amino-acid biosynthesis) in Desulfosalsimonas propionicica.
